folate transformations III (E. coli) in Chlorella ohadii
Subsystem of Chlorella Ohadii GEM (fayazsoleymani/c_ohadii_GEM), a genome-scale metabolic model of Chlorella ohadii. It holds 13 reactions and 15 genes.

1. 5,10-methylenetetrahydrofolate reductase;methylene tetrahydrofolate reductase, EC 1.5.1.20
   METHYLENE-THF-GLU-N + NADH + H+ → 5-METHYL-THF-GLU-N + NAD+  (cytoplasm)
   Genes: KAI7836906.1
   KEGG R07168

2. methionine synthase;cob(I)alamin-dependent methionine synthase, EC 2.1.1.13
   5-METHYL-THF-GLU-N + L-homocysteine → THF-GLU-N + L-methionine  (cytoplasm)
   Genes: KAI7837900.1 or KAI7838967.1
   KEGG R00946

3. dihydrofolate reductase, EC 1.5.1.3
   DIHYDROFOLATE-GLU-N + NADPH + H+ → NADP+ + THF-GLU-N  (cytoplasm)
   Genes: KAI7835631.1 or KAI7835628.1
   KEGG R00939

4. C36-phenolphthiodiolenone A reductase
   C36-phenolphthiodiolenone A + H+ + NADPH → C36-phenolphthiodiolone A + NADP+  (mitochondrion)
   Genes: KAI7842589.1

5. tRXN_2-KETO-ISOVALERATE_ch_mi
   3-methyl-2-oxobutanoate [chloroplast] → 3-methyl-2-oxobutanoate [mitochondrion]

6. tRXN_HIS_mi_cy
   L-histidine [mitochondrion] → L-histidine [cytoplasm]

7. tRXN_UMP_mi_cy
   UMP [mitochondrion] → UMP [cytoplasm]

8. tRXN_C00205_ex_en
   hn [extracellular] → hn [endoplasmicReticulum]

9. serine--pyruvate aminotransferase;serine-pyruvate aminotransferase, EC 2.6.1.51
   L-alanine + hydroxypyruvate → L-serine + pyruvate  (cytoplasm)
   Genes: KAI7845829.1
   KEGG R00585

10. aspartate-semialdehyde dehydrogenase;aspartate semialdehyde dehydrogenase;aspartate-beta-semialdehyde dehydrogenase, EC 1.2.1.11
   H+ + NADPH + L-aspartyl-4-phosphate → phosphate + NADP+ + L-aspartate 4-semialdehyde  (mitochondrion)
   Genes: KAI7841084.1
   KEGG R02291

11. NAD(P)H: plastoquinone dehydrogenase, EC 1.6.5.2
   NAD-P-OR-NOP + Plastoquinols → H+ + NADH-P-OR-NOP + PLASTOQUINONE  (chloroplast)
   Genes: KAI7846469.1 or KAI7841455.1 or KAI7836386.1 or KAI7836387.1 or KAI7837412.1 or KAI7837687.1 or KAI7837688.1

12. tRXN_ANTHRANILATE_ch_cy
   Anthranilate [chloroplast] → anthranilate [cytoplasm] Closed in the default model.

13. tRXN_4-AMINO-BUTYRALDEHYDE_en_mi
   4-Aminobutanal [endoplasmicReticulum] → 4-Aminobutanal [mitochondrion] Closed in the default model.

Genes: KAI7836906.1, KAI7835631.1, KAI7835628.1, KAI7837900.1, KAI7838967.1, KAI7842589.1, KAI7845829.1, KAI7841084.1, KAI7846469.1, KAI7841455.1, KAI7836386.1, KAI7836387.1, KAI7837412.1, KAI7837687.1, KAI7837688.1